Nucleotide metabolism > purines > catabolism > 5'-nucleotidase
Carpinus fangiana, MapMan bin assignment (PLAZA 5.0)

Identifier: 6.1.5.1
Parent bin: Nucleotide metabolism > purines > catabolism

Genes assigned to this bin (1):
- Cfa018155
